# Valine, leucine and isoleucine degradation - Paenarthrobacter nicotinovorans
KEGG pathway pnv00280
Organism: Paenarthrobacter nicotinovorans (Prokaryotes > Bacteria > Actinomycetota > Paenarthrobacter)
Projected from a reference pathway through KEGG orthologs, so not all of it need apply to this organism.
Only part of this genome's gene assignments is listed here.
Class: Metabolism > Amino acid metabolism

Reactions:
4-Methyl-2-oxopentanoate + Thiamin diphosphate => 3-Methyl-1-hydroxybutyl-ThPP. 4-Methyl-2-oxopentanoate + Thiamin diphosphate <=> 3-Methyl-1-hydroxybutyl-ThPP + CO2 (R07601, EC 1.2.4.4). Catalysed by 2-oxoisovalerate dehydrogenase E1 component subunit alpha: pdhA (JMY29_18815); 2-oxoisovalerate dehydrogenase E1 component subunit beta: JMY29_07195, JMY29_12100, JMY29_18810.
3-Methyl-1-hydroxybutyl-ThPP + Enzyme N6-(lipoyl)lysine <=> [Dihydrolipoyllysine-residue (2-methylpropanoyl)transferase] S-(3-methylbutanoyl)dihydrolipoyllysine + Thiamin diphosphate (R07602, EC 1.2.4.4). Catalysed by 2-oxoisovalerate dehydrogenase E1 component subunit alpha: pdhA; 2-oxoisovalerate dehydrogenase E1 component subunit beta: JMY29_07195, JMY29_12100, JMY29_18810.
[Dihydrolipoyllysine-residue (2-methylpropanoyl)transferase] S-(3-methylbutanoyl)dihydrolipoyllysine => 3-Methylbutanoyl-CoA + Enzyme N6-(dihydrolipoyl)lysine. 3-Methylbutanoyl-CoA + Enzyme N6-(dihydrolipoyl)lysine <=> CoA + [Dihydrolipoyllysine-residue (2-methylpropanoyl)transferase] S-(3-methylbutanoyl)dihydrolipoyllysine (R04097, EC 2.3.1.168). Catalysed by 2-oxoisovalerate dehydrogenase E2 component (dihydrolipoyl transacylase): JMY29_07200, JMY29_15150, JMY29_18805.
Enzyme N6-(dihydrolipoyl)lysine => Enzyme N6-(lipoyl)lysine. Enzyme N6-(dihydrolipoyl)lysine + NAD+ <=> Enzyme N6-(lipoyl)lysine + NADH + H+ (R07618, EC 1.8.1.4). Catalysed by dihydrolipoyl dehydrogenase: lpdA (JMY29_08320).
Propanoyl-CoA => (S)-Methylmalonyl-CoA. ATP + Propanoyl-CoA + HCO3- <=> ADP + Orthophosphate + (S)-Methylmalonyl-CoA (R01859, EC 6.4.1.3). Catalysed by acetyl-CoA/propionyl-CoA/long-chain acyl-CoA carboxylase, biotin carboxylase, biotin carboxyl carrier protein: JMY29_00290, JMY29_06615.
3-Methyl-2-oxobutanoic acid + Thiamin diphosphate => 2-Methyl-1-hydroxypropyl-ThPP. 3-Methyl-2-oxobutanoic acid + Thiamin diphosphate <=> 2-Methyl-1-hydroxypropyl-ThPP + CO2 (R07599, EC 1.2.4.4). Catalysed by 2-oxoisovalerate dehydrogenase E1 component subunit alpha: pdhA; 2-oxoisovalerate dehydrogenase E1 component subunit beta: JMY29_07195, JMY29_12100, JMY29_18810.
2-Methyl-1-hydroxypropyl-ThPP + Enzyme N6-(lipoyl)lysine <=> [Dihydrolipoyllysine-residue (2-methylpropanoyl)transferase] S-(2-methylpropanoyl)dihydrolipoyllysine + Thiamin diphosphate (R07600, EC 1.2.4.4). Catalysed by 2-oxoisovalerate dehydrogenase E1 component subunit alpha: pdhA; 2-oxoisovalerate dehydrogenase E1 component subunit beta: JMY29_07195, JMY29_12100, JMY29_18810.
(S)-3-Methyl-2-oxopentanoic acid + Thiamin diphosphate => 2-Methyl-1-hydroxybutyl-ThPP. (S)-3-Methyl-2-oxopentanoic acid + Thiamin diphosphate <=> 2-Methyl-1-hydroxybutyl-ThPP + CO2 (R07603, EC 1.2.4.4). Catalysed by 2-oxoisovalerate dehydrogenase E1 component subunit alpha: pdhA; 2-oxoisovalerate dehydrogenase E1 component subunit beta: JMY29_07195, JMY29_12100, JMY29_18810.
Enzyme N6-(lipoyl)lysine + 2-Methyl-1-hydroxybutyl-ThPP => [Dihydrolipoyllysine-residue (2-methylpropanoyl)transferase] S-(2-methylbutanoyl)dihydrolipoyllysine + Thiamin diphosphate. 2-Methyl-1-hydroxybutyl-ThPP + Enzyme N6-(lipoyl)lysine <=> [Dihydrolipoyllysine-residue (2-methylpropanoyl)transferase] S-(2-methylbutanoyl)dihydrolipoyllysine + Thiamin diphosphate (R07604, EC 1.2.4.4). Catalysed by 2-oxoisovalerate dehydrogenase E1 component subunit alpha: pdhA; 2-oxoisovalerate dehydrogenase E1 component subunit beta: JMY29_07195, JMY29_12100, JMY29_18810.
[Dihydrolipoyllysine-residue (2-methylpropanoyl)transferase] S-(2-methylbutanoyl)dihydrolipoyllysine => (S)-2-Methylbutanoyl-CoA + Enzyme N6-(dihydrolipoyl)lysine. (S)-2-Methylbutanoyl-CoA + Enzyme N6-(dihydrolipoyl)lysine <=> CoA + [Dihydrolipoyllysine-residue (2-methylpropanoyl)transferase] S-(2-methylbutanoyl)dihydrolipoyllysine (R03174, EC 2.3.1.168). Catalysed by 2-oxoisovalerate dehydrogenase E2 component (dihydrolipoyl transacylase): JMY29_07200, JMY29_15150, JMY29_18805.
2-Methylbut-2-enoyl-CoA => (2S,3S)-3-Hydroxy-2-methylbutanoyl-CoA. (2S,3S)-3-Hydroxy-2-methylbutanoyl-CoA <=> 2-Methylbut-2-enoyl-CoA + H2O (R04204, EC 4.2.1.17). Catalysed by enoyl-CoA hydratase: JMY29_02310.
Acetyl-CoA <=> Acetoacetyl-CoA. 2 Acetyl-CoA <=> CoA + Acetoacetyl-CoA (R00238, EC 2.3.1.9). Catalysed by acetyl-CoA C-acetyltransferase: JMY29_02140, JMY29_06080, JMY29_09990, JMY29_10150, JMY29_14255.
[Dihydrolipoyllysine-residue (2-methylpropanoyl)transferase] S-(2-methylpropanoyl)dihydrolipoyllysine => 2-Methylpropanoyl-CoA + Enzyme N6-(dihydrolipoyl)lysine. 2-Methylpropanoyl-CoA + Enzyme N6-(dihydrolipoyl)lysine <=> CoA + [Dihydrolipoyllysine-residue (2-methylpropanoyl)transferase] S-(2-methylpropanoyl)dihydrolipoyllysine (R02662, EC 2.3.1.168). Catalysed by 2-oxoisovalerate dehydrogenase E2 component (dihydrolipoyl transacylase): JMY29_07200, JMY29_15150, JMY29_18805.
2-Methylprop-2-enoyl-CoA => (S)-3-Hydroxyisobutyryl-CoA. 2-Methylprop-2-enoyl-CoA + H2O <=> (S)-3-Hydroxyisobutyryl-CoA (R04224, EC 4.2.1.17). Catalysed by enoyl-CoA hydratase: JMY29_02310.
(S)-3-Hydroxyisobutyrate <=> (S)-Methylmalonate semialdehyde. (S)-3-Hydroxyisobutyrate + NAD+ <=> (S)-Methylmalonate semialdehyde + NADH + H+ (R05066, EC 1.1.1.31). Catalysed by 3-hydroxyisobutyrate dehydrogenase: mmsB (JMY29_02305).
(S)-Methylmalonate semialdehyde => Methylmalonate. (S)-Methylmalonate semialdehyde + NAD+ + H2O <=> Methylmalonate + NADH + H+ (R03869, EC 1.2.1.3). Catalysed by aldehyde dehydrogenase (NAD+): JMY29_09545.
3-Methylcrotonyl-CoA <=> 3-Hydroxyisovaleryl-CoA. 3-Hydroxyisovaleryl-CoA <=> 3-Methylcrotonyl-CoA + H2O (R04137, EC 4.2.1.17). Catalysed by enoyl-CoA hydratase: JMY29_02310.
Acetoacetate <=> Acetoacetyl-CoA. Succinyl-CoA + Acetoacetate <=> Succinate + Acetoacetyl-CoA (R00410, EC 2.8.3.5). Catalysed by 3-oxoacid CoA-transferase subunit B: JMY29_07240.
L-3-Aminoisobutanoate <=> (S)-Methylmalonate semialdehyde. L-3-Aminoisobutanoate + 2-Oxoglutarate <=> (S)-Methylmalonate semialdehyde + L-Glutamate (R04188, EC 2.6.1.22). Catalysed by 4-aminobutyrate aminotransferase / (S)-3-amino-2-methylpropionate transaminase / 5-aminovalerate transaminase: gabT (JMY29_14865).
